Organism: Methanosarcina barkeri MS. Proteins placed by automatic annotation (unreviewed entries).

Sub-pathway: L-homoserine from L-aspartate
Step 1 of 3: aspartate kinase (EC 2.7.2.4). Genes: MSBRM_0135 (A0A0E3QPI2)
  L-aspartate + ATP = 4-phospho-L-aspartate + ADP [RHEA:23776]
Step 2 of 3: aspartate-semialdehyde dehydrogenase (EC 1.2.1.11). Genes: asd (MSBRM_0283, A0A0E3LMM5)
  L-aspartate 4-semialdehyde + phosphate + NADP(+) = 4-phospho-L-aspartate + NADPH + H(+) [RHEA:24284]

Sub-pathway: O-acetyl-L-homoserine from L-homoserine
Step 1 of 1: homoserine O-acetyltransferase (EC 2.3.1.31). Genes: metXA (MSBRM_1258, A0A0E3LN70)
  L-homoserine + acetyl-CoA = O-acetyl-L-homoserine + CoA [RHEA:13701]

Not placed at a step:
Other members. Genes: MSBRM_1020 (A0A0E3QTV4)

Pathway: L-methionine biosynthesis via de novo pathway (amino-acid biosynthesis) in Methanosarcina barkeri MS.
